MapMan bin: Cell cycle organisation > cell cycle control > cyclin-dependent regulation > cyclin activities > cyclin (CYCD)
Species: Dioscorea dumetorum
Database: MapMan bin assignment (PLAZA 5.0)
Identifier: 13.1.1.1.4
Parent bin: Cell cycle organisation > cell cycle control > cyclin-dependent regulation > cyclin activities

Genes assigned to this bin (13):
DDU801G0287, DDU440G0137, DDU430G0050, DDU509G0109, DDU693G0646, DDU659G0025, DDU152G0021, DDU388G0001, DDU902G0010, DDU473G0154, DDU544G0058, DDU273G0067, DDU273G0101
